Organism: Zea mays B97
Source: MaizeGDB_E2P2_B97 E2P2 pathway table (computationally predicted pathway/genome database)

Reaction steps:
1. L-phenylalanine => trans-cinnamate + ammonium (EC 4.3.1.25, 4.3.1.24)
   no enzyme is linked to this step in the database
2. H+ + trans-cinnamate + dioxygen + NADPH => H2O + NADP+ + 4-coumarate (EC 1.14.13.11)
   no enzyme is linked to this step in the database
3. 4-coumarate + coenzyme A + ATP => (E)-4-coumaroyl-CoA + AMP + diphosphate (EC 6.2.1.12)
   enzyme: 4-coumarate--CoA ligase, encoded by Zm00018ab002530, Zm00018ab004510, Zm00018ab042760, Zm00018ab051490, Zm00018ab184630, Zm00018ab195270, Zm00018ab242980, Zm00018ab312860, Zm00018ab407540, Zm00018ab422200
4. (R+)-3-(4-hydroxyphenyl)lactate + (E)-4-coumaroyl-CoA => 4-coumaroyl-4'-hydroxyphenyllactate + coenzyme A (EC 2.3.1.-)
   no enzyme is linked to this step in the database
5. 4-coumaroyl-4'-hydroxyphenyllactate + a reduced [NADPH-hemoprotein reductase] + dioxygen => 4-coumaroyl-3',4'-dihydroxyphenyllactate + an oxidized [NADPH-hemoprotein reductase] + H2O (EC 1.14.14.-)
   no enzyme is linked to this step in the database
6. 4-coumaroyl-3',4'-dihydroxyphenyllactate + a reduced [NADPH-hemoprotein reductase] + dioxygen => rosmarinate + an oxidized [NADPH-hemoprotein reductase] + H2O (EC 1.14.14.-)
   no enzyme is linked to this step in the database
7. 4-coumaroyl-4'-hydroxyphenyllactate + a reduced [NADPH-hemoprotein reductase] + dioxygen => caffeoyl-4'-hydroxyphenyllactate + an oxidized [NADPH-hemoprotein reductase] + H2O (EC 1.14.14.-)
   no enzyme is linked to this step in the database
   follows step 4
8. caffeoyl-4'-hydroxyphenyllactate + a reduced [NADPH-hemoprotein reductase] + dioxygen => rosmarinate + an oxidized [NADPH-hemoprotein reductase] + H2O (EC 1.14.14.-)
   no enzyme is linked to this step in the database
9. L-tyrosine + 2-oxoglutarate <=> 3-(4-hydroxyphenyl)pyruvate + L-glutamate (EC 2.6.1.1, 2.6.1.57, 2.6.1.5, 2.6.1.27)
   enzyme: aspartate transaminase, encoded by Zm00018ab126060, Zm00018ab126710, Zm00018ab141830, Zm00018ab295560, Zm00018ab297050, Zm00018ab352770, Zm00018ab353080
10. 3-(4-hydroxyphenyl)pyruvate + NAD(P)H + H+ => (R+)-3-(4-hydroxyphenyl)lactate + NAD(P)+ (EC 1.1.1.237)
   enzyme: hydroxyphenylpyruvate reductase, encoded by Zm00018ab029560, Zm00018ab355410

Genes (19): Zm00018ab002530, Zm00018ab004510, Zm00018ab042760, Zm00018ab051490, Zm00018ab184630, Zm00018ab195270, Zm00018ab242980, Zm00018ab312860, Zm00018ab407540, Zm00018ab422200, Zm00018ab126060, Zm00018ab126710, Zm00018ab141830, Zm00018ab295560, Zm00018ab297050, Zm00018ab352770, Zm00018ab353080, Zm00018ab029560, Zm00018ab355410

Pathway name: rosmarinic acid biosynthesis I

Identifier: PWY-5048
Pathway class: Rosmarinate Biosynthesis
Linked pathways: L-tyrosine -> rosmarinic acid biosynthesis II -> L-tyrosine biosynthesis II
Expected taxonomic range: Tracheophyta
Expected taxonomic range: Tracheophyta
References: PMID 12482446, 12721853, 16133208, 11943155, 5484678, 15284489

Summary (from the reference record of this pathway):
General background: Rosmarinic acid (RA) is an ester of caffeic acid and 3,4-dihydrophenyllactic acid and is widely spread in species of the Lamiaceae and Boraginaceae [PMID 12482446] but also occurs in lower plants such as ferns and hornworts [PMID 12721853]. Beside rosmarinic acid its 3'-O-β-glucoside (rosmarinic acid 3'-O-β-glucoside) has been identified in the hornwort Anthoceros agrestis [PMID 16133208] accumulating up to 1% of the cell dry weight. Other rosmarinic acid derivatives of biological importance are lithospermic acid, a conjugate of rosmarinic acid and caffeic acid, and lithospermic acid B a dimer of rosmarinic acid [PMID 12482446]. The biosynthesis of rosmarinic acid has been extensively studied for two reasons. Rosmarinic acid has been shown to be a useful compound with regard to medicine virtue and as food additive. In addition, RA is considered as a preformed, constitutively accumulated compound involved in the defense against microbes. The other reason was the challenge to unravel the interesting biosynthesis consisting of two parallel biosynthetic pathways that have to be regulated in a coordinated manner [PMID 11943155]. About the pathway: The first report about the biosynthetic route of rosmarinic acid was published in 1970 [PMID 5484678] demonstrating the involvement of two aromatic amino acids, L-tyrosine and L-phenylalanine in the biogenesis of rosmarinate. Since then the entire pathway has been elucidated, mostly in Coleus blumei (syn. Solenostemon scutellarioides - Lamiaceae family) including most of the involved enzymatic steps. Coumaroyl-CoA is one of the essential components being used for the assembly of rosmarinic acid. It is derived from L-phenylalanine in three well characterized enzymatic steps in plants catalyzed by L-phenylalanine-ammonia-lyase (PAL), cinnamic acid 4-hydroxylase (C4H) and 4-coumaric acid-CoA ligase (4CL) (compare phenylpropanoid biosynthesis, initial reactions). Some of those enzymes have been purified from lower plants like hornworts as well [PMID 12721853] indicating that the general biosynthetic route of rosmarinic acid seems to be identical in higher and lower plants. The other metabolic branch contributing to the biosynthesis of RA originates from L-tyrosine resulting in the formation of 4-hydroxyphenyllactate (4HPL). The two moieties of the parallel pathways are connected by rosmarinic acid synthase (RAS) catalyzing a transesterification reaction. The RAS accepted caffeoyl-CoA and 3,4-dihydroxyphenyllactic acid (DHPL) resulting in the formation of rosmarinic acid. It should be noted that only the R(+)-stereoisomer of 3,4-dihydroxyphenyllactic acid is accepted by the RAS. On the other side 4-coumaroyl-CoA and either DHPL or its monohydroxylated isomer, 4-hydroxyphenyllactic acid (pHPL) was converted to their corresponding coumaroyl-hydroxyphenyllactates. The enzymatic capability of RAS and the precedent enzyme hydroxypuruvate reductase [PMID 15284489] to accept different substrates (mono- or dihydroxylated forms of phenyllactates/phenylacetates) prompted the proposition for a potential second biosynthetic route for RA (rosmarinic acid biosynthesis II). The last steps in this pathway are catalyzed by two cytochrome P450 dependent monooxygenases introducing hydroxyl groups to the 3- and 3'-position of 4-coumaroyl-4'-hydroxyphenyllactate [PMID 11943155]. Whereas the 3-hydroxylation of this hydroxycinnamic acid ester has been established the 3'-hydroxylation has yet to be fully characterized.
